MapMan bin: Protein biosynthesis > ribosome biogenesis > large ribosomal subunit (LSU) > LSU proteome > component RPL28
Species: Marchantia polymorpha
Database: MapMan bin assignment (PLAZA 5.0)
Identifier: 17.1.2.1.29
Parent bin: Protein biosynthesis > ribosome biogenesis > large ribosomal subunit (LSU) > LSU proteome

Genes assigned to this bin (1):
- Mapoly0002s0184
